Pathway: Ascorbate and aldarate metabolism - Pseudarthrobacter oxydans
KEGG pathway pok00053
Organism: Pseudarthrobacter oxydans (Prokaryotes > Bacteria > Actinomycetota > Pseudarthrobacter)
Projected from a reference pathway through KEGG orthologs, so not all of it need apply to this organism.
Class: Metabolism > Carbohydrate metabolism

Reactions
- UDP-glucose => UDP-glucuronate. UDP-glucose + H2O + 2 NAD+ <=> UDP-glucuronate + 2 NADH + 2 H+ (R00286, EC 1.1.1.22). Catalysed by UDPglucose 6-dehydrogenase: SMD14_05795, SMD14_15770, SMD14_16175.
- L-Gulonate <=> L-Gulono-1,4-lactone. L-Gulono-1,4-lactone + H2O <=> L-Gulonate (R02933, EC 3.1.1.17). Catalysed by gluconolactonase: SMD14_09530.
- Ascorbate => L-Ascorbate 6-phosphate. Protein N(pi)-phospho-L-histidine + Ascorbate <=> Protein histidine + L-Ascorbate 6-phosphate (R07671, EC 2.7.1.194). Catalysed by ascorbate PTS system EIIA or EIIAB component: SMD14_05125; ascorbate PTS system EIIB component: SMD14_05120; ascorbate PTS system EIIC component: SMD14_05115.
- L-Ribulose 5-phosphate <=> D-Xylulose 5-phosphate (R05850, EC 5.1.3.4). Catalysed by L-ribulose-5-phosphate 4-epimerase: SMD14_03900.
- D-Glucuronolactone <=> D-Glucarate. D-Glucuronolactone + NAD+ + 2 H2O <=> D-Glucarate + NADH + H+ (R02957, EC 1.2.1.3). Catalysed by aldehyde dehydrogenase (NAD+): SMD14_00330, SMD14_09275.
- 5-Dehydro-4-deoxy-D-glucarate <=> 2,5-Dioxopentanoate. 5-Dehydro-4-deoxy-D-glucarate <=> 2,5-Dioxopentanoate + H2O + CO2 (R02279, EC 4.2.1.41). Catalysed by 5-dehydro-4-deoxyglucarate dehydratase: SMD14_16630.
- 2,5-Dioxopentanoate <=> 2-Oxoglutarate. 2,5-Dioxopentanoate + NADP+ + H2O <=> 2-Oxoglutarate + NADPH + H+ (R00264, EC 1.2.1.3). Catalysed by aldehyde dehydrogenase (NAD+): SMD14_00330, SMD14_09275.
- D-Galactarate <=> 5-Dehydro-4-deoxy-D-glucarate. D-Galactarate <=> 5-Dehydro-4-deoxy-D-glucarate + H2O (R05608, EC 4.2.1.42). Catalysed by L-talarate/galactarate dehydratase: SMD14_00155.
